Carbamoyl phosphate degradation in Streptococcus varani

Class: Metabolic intermediate metabolism. Proteins placed by automatic annotation (unreviewed entries).

Sub-pathway: CO(2) and NH(3) from carbamoyl phosphate
Step 1 of 1: carbamate kinase (EC 2.7.2.2). Genes: BN1356_01148 (A0A0E4CSP6)
  hydrogencarbonate + NH4(+) + ATP = carbamoyl phosphate + ADP + H2O + H(+) [RHEA:10152]
